Dimethylallyl diphosphate biosynthesis in Roseovarius faecimaris

Class: Isoprenoid biosynthesis. Proteins placed by automatic annotation (unreviewed entries).

Sub-pathway: dimethylallyl diphosphate from (2E)-4-hydroxy-3-methylbutenyl diphosphate
Step 1 of 1: 4-hydroxy-3-methylbut-2-enyl diphosphate reductase (EC 1.17.7.4). Genes: ispH (EI983_14520, A0A6I6IUK5)
  isopentenyl diphosphate + 2 oxidized [2Fe-2S]-[ferredoxin] + H2O = (2E)-4-hydroxy-3-methylbut-2-enyl diphosphate + 2 reduced [2Fe-2S]-[ferredoxin] + 2 H(+) [RHEA:24488]
  dimethylallyl diphosphate + 2 oxidized [2Fe-2S]-[ferredoxin] + H2O = (2E)-4-hydroxy-3-methylbut-2-enyl diphosphate + 2 reduced [2Fe-2S]-[ferredoxin] + 2 H(+) [RHEA:24825]

Sub-pathway: dimethylallyl diphosphate from isopentenyl diphosphate
Step 1 of 1: isopentenyl-diphosphate Delta-isomerase (EC 5.3.3.2). Genes: idi (EI983_17635, A0A6I6IWG4), idi (EI983_05585, A0A6I6IYU5)
  isopentenyl diphosphate = dimethylallyl diphosphate [RHEA:23284]
